Organism: Caulobacter henricii. Proteins placed by automatic annotation (unreviewed entries).

Member: tRNA (guanine(46)-N(7))-methyltransferase (EC 2.1.1.33). Genes: trmB (AQ619_00145, A0A0P0NV63)
  guanosine(46) in tRNA + S-adenosyl-L-methionine = N(7)-methylguanosine(46) in tRNA + S-adenosyl-L-homocysteine [RHEA:42708]

Pathway: N(7)-methylguanine-tRNA biosynthesis (trna modification) in Caulobacter henricii.
